Organism: Oryza glaberrima
Source: OglaberrimaCyc enzyme list, placed on PMN pathways by enzyme name (computationally predicted pathway/genome database)

Reactions in order:
1. UDP-α-D-galactose + a 1,2-diacyl-sn-glycerol => a 1,2-diacyl-3-O-(β-D-galactopyranosyl)-sn-glycerol + UDP + H+ (EC 2.4.1.46)
   enzyme: monogalactosyldiacylglycerol synthase, encoded by ORGLA09G0079500, ORGLA08G0084000, ORGLA02G0314800
2. 2 1,2-diacyl-3-O-(β-D-galactopyranosyl)-sn-glycerol => a 1,2-diacyl-sn-glycerol + a 1,2-diacyl-3-O-[β-D-galactosyl-(1→6)-β-D-galactosyl]-sn-glycerol (EC 2.4.1.184)
   enzyme: beta-monogalactosyldiacylglycerol galactosyltransferase, encoded by ORGLA11G0184100
3. a 1,2-diacyl-3-O-(β-D-galactopyranosyl)-sn-glycerol + a 1,2-diacyl-3-O-[β-D-galactosyl-(1→6)-β-D-galactosyl]-sn-glycerol => a trigalactosyldiacylglycerol + a 1,2-diacyl-sn-glycerol (EC 2.4.1.184)
   no enzyme is linked to this step in the database
4. a 1,2-diacyl-3-O-(β-D-galactopyranosyl)-sn-glycerol + a trigalactosyldiacylglycerol => a tetragalactosyldiacylglycerol + a 1,2-diacyl-sn-glycerol (EC 2.4.1.184)
   no enzyme is linked to this step in the database
5. UDP-α-D-galactose + a 1,2-diacyl-3-O-(β-D-galactopyranosyl)-sn-glycerol => an α,β-digalactosyldiacylglycerol + UDP + H+ (EC 2.4.1.241)
   enzyme: digalactosyldiacylglycerol synthase, encoded by ORGLA04G0092000, ORGLA11G0034900, ORGLA03G0115000, ORGLA03G0080600, ORGLA02G0167500
   follows step 1

Genes (9): ORGLA09G0079500, ORGLA08G0084000, ORGLA02G0314800, ORGLA11G0184100, ORGLA04G0092000, ORGLA11G0034900, ORGLA03G0115000, ORGLA03G0080600, ORGLA02G0167500

The pathway described above is: galactolipid biosynthesis I

Identifier: PWY-401
Synonyms: galactosylglyceride biosynthesis I; glycosylglyceride biosynthesis
Pathway class: Glycolipid Biosynthesis
Evidence in the reference record: computational

Summary (from the reference record of this pathway):
General Info Phosphoglycerides (phospholipids) are major membrane lipids found in nature which have phosphate as their hydrophilic heads. In contrast, the plant plastid (including chloroplast) membrane only has phosphoglycerides as a minor constituent. Instead, glycosylglycerides (glycolipids) are the main membrane lipids, which have sugars as their hydrophilic heads. There are three important glycosylglycerides: monogalactosyldiacylglycerol (MGDG), digalactosyldiacylglycerol (DGDG), and sulfoquinovosyldiacylglycerol (SQDG, see sulfolipid biosynthesis). Both MGDG and DGDG have galactose as the sugar group and are also known as galactolipids. SQDG has sulfoquinovose as the sugar group and is thus known as sulfolipid. All these glycosylglycerides are synthesized within the chloroplast using diacylglycerol (DAG) as the substrate. In plants, DAG and DAG-derived glycosylglycerides are classified as either prokaryotic or eukaryotic. The prokaryotic pathway uses fatty acids synthesized de novo in plastids. Because of the substrate specificity of plastid acyltransferases, the DAG pool made from the prokaryotic pathway has 16-carbon fatty acids at the sn-2 position of glycerol backbone, and 18-carbon at the sn-1 position. The C18/C16 structure is similar to that of cyanobacteria glycerolipids and is called prokaryotic. In the eukaryotic pathway, fatty acids synthesized in plastids are exported to cytosol, and are used in endoplasmic reticulum for the synthesis of DAG. Because of the substrate specificity of ER isozyme acyltransferases, the DAG pool is highly enriched with 18-carbon fatty acids at sn-1 and sn-2 positions. The C18/C18 structure is only found in eukaryotic lipids, and is thus called eukaryotic. About this pathway In Arabidopsis, MGD1 and DGD1 are responsible for the bulk of MGDG and DGDG biosynthesis, respectively. MGD2, MGD3 and DGD2 are of conditional importance in glycolipid biosynthesis when the plants are under phosphate deprivation. In addition to MGDG and DGDG, under certain circumstances, plants can synthesize higher galactosylated forms of galactoglycerolipids by a galactolipid:galactolipid galactosyltransferase (GGGT). The GGGT activity is not detectable in plants under normal growth conditions. Since GGGT activity also generates a DAG molecule, by providing DAG, it is postulated to be involved in remodeling of MGDG or triacylglycerol biosynthesis in extreme conditions.
